Seed development

Organism: Oryza punctata
Source: Plant Reactome R-OPU-9623902; GO: seed development (GO:0048316)

Inferred computationally, by protein orthology, from the curated rice pathway; names of forms and residue numbers follow that pathway's proteins.

Part of: Reproductive structure development
Contains the pathways:
- Regulatory network of nutrient accumulation
- Regulation of seed size

Members (sub-pathways included) (127): OPUNC01G05610, OPUNC01G06540, OPUNC01G06680, OPUNC01G08090, OPUNC01G09580, OPUNC01G11650, OPUNC01G23530, OPUNC01G23820, OPUNC01G24380, OPUNC01G25930, OPUNC01G26270, OPUNC01G27210, OPUNC01G29020, OPUNC01G30260, OPUNC01G33220, OPUNC01G36650, OPUNC01G41560, OPUNC02G01030, OPUNC02G07010, OPUNC02G08300, OPUNC02G08550, OPUNC02G08840, OPUNC02G16910, OPUNC02G18520, OPUNC02G19630, OPUNC02G26750, OPUNC02G28340, OPUNC02G28580, OPUNC02G29850, OPUNC02G30620, OPUNC02G33610, OPUNC02G34040, OPUNC02G34520, OPUNC02G35760, OPUNC03G02400, OPUNC03G04750, OPUNC03G06180, OPUNC03G10570, OPUNC03G15470, OPUNC03G19840, OPUNC03G26420, OPUNC03G28780, OPUNC03G28940, OPUNC03G30000, OPUNC03G30290, OPUNC03G30430, OPUNC03G30900, OPUNC03G33340, OPUNC03G35080, OPUNC03G37270, OPUNC04G02180, OPUNC04G08930, OPUNC04G11520, OPUNC04G12950, OPUNC04G23440, OPUNC04G24510, OPUNC04G25730, OPUNC04G26100, OPUNC04G26690, OPUNC04G28180, OPUNC05G02870, OPUNC05G03280, OPUNC05G07300, OPUNC05G13400, OPUNC05G20300, OPUNC05G20790, OPUNC05G21230, OPUNC05G23380, OPUNC05G24420, OPUNC05G24670, OPUNC06G00230, OPUNC06G01470, OPUNC06G01860, OPUNC06G03820, OPUNC06G04260, OPUNC06G05940, OPUNC06G08000, OPUNC06G08160, OPUNC06G13450, OPUNC06G17370, OPUNC06G22430, OPUNC06G22960, OPUNC06G24380, OPUNC06G25520, OPUNC07G02800, OPUNC07G08120, OPUNC07G10360, OPUNC07G11440, OPUNC07G14360, OPUNC07G15400, OPUNC07G18840, OPUNC08G00650, OPUNC08G03030, OPUNC08G03660, OPUNC08G04890, OPUNC08G05170, OPUNC08G10720, OPUNC08G13570, OPUNC08G14950, OPUNC08G16210, OPUNC08G18140, OPUNC08G18890, OPUNC08G19660, OPUNC09G03350, OPUNC09G03920, OPUNC09G11840, OPUNC10G04080, OPUNC10G08360, OPUNC10G09440, OPUNC10G11590, OPUNC10G11840, OPUNC10G13710, OPUNC10G15660, OPUNC10G17620, OPUNC11G00980, OPUNC11G02080, OPUNC11G06990, OPUNC11G12490, OPUNC11G12650, OPUNC11G13550, OPUNC11G16170, OPUNC12G00990, OPUNC12G10620, OPUNC12G12910, OPUNC12G16660, OPUNC12G17180, OPUNC12G17880